Thiamine diphosphate biosynthesis in Terribacillus aidingensis

Class: Cofactor biosynthesis. Proteins placed by automatic annotation (unreviewed entries).

Sub-pathway: 4-methyl-5-(2-phosphoethyl)-thiazole from 5-(2-hydroxyethyl)-4-methylthiazole
Step 1 of 1: hydroxyethylthiazole kinase (EC 2.7.1.50). Genes: thiM (SAMN05421503_3063, A0A285P5C7)
  5-(2-hydroxyethyl)-4-methylthiazole + ATP = 4-methyl-5-(2-phosphooxyethyl)-thiazole + ADP + H(+) [RHEA:24212]

Sub-pathway: thiamine phosphate from 4-amino-2-methyl-5-diphosphomethylpyrimidine and 4-methyl-5-(2-phosphoethyl)-thiazole
Step 1 of 1: thiamine phosphate synthase (EC 2.5.1.3). Genes: thiE (SAMN05421503_3061, A0A285P592)
  2-(2-carboxy-4-methylthiazol-5-yl)ethyl phosphate + 4-amino-2-methyl-5-(diphosphooxymethyl)pyrimidine + 2 H(+) = thiamine phosphate + CO2 + diphosphate [RHEA:47848]
  4-methyl-5-(2-phosphooxyethyl)-thiazole + 4-amino-2-methyl-5-(diphosphooxymethyl)pyrimidine + H(+) = thiamine phosphate + diphosphate [RHEA:22328]
  2-[(2R,5Z)-2-carboxy-4-methylthiazol-5(2H)-ylidene]ethyl phosphate + 4-amino-2-methyl-5-(diphosphooxymethyl)pyrimidine + 2 H(+) = thiamine phosphate + CO2 + diphosphate [RHEA:47844]

Not placed at a step:
Member: glycine oxidase (EC 1.4.3.19). Genes: SAMN05421503_3261 (A0A285P8H0)
  glycine + O2 + H2O = glyoxylate + H2O2 + NH4(+) [RHEA:11532]
Member: tRNA uracil 4-sulfurtransferase (EC 2.8.1.4). Genes: thiI (SAMN05421503_3458, A0A285P8L7)
  [ThiI sulfur-carrier protein]-S-sulfanyl-L-cysteine + a uridine in tRNA + 2 reduced [2Fe-2S]-[ferredoxin] + ATP + H(+) = [ThiI sulfur-carrier protein]-L-cysteine + a 4-thiouridine in tRNA + 2 oxidized [2Fe-2S]-[ferredoxin] + AMP + diphosphate [RHEA:24176]
  [ThiS sulfur-carrier protein]-C-terminal Gly-Gly-AMP + S-sulfanyl-L-cysteinyl-[cysteine desulfurase] + AH2 = [ThiS sulfur-carrier protein]-C-terminal-Gly-aminoethanethioate + L-cysteinyl-[cysteine desulfurase] + A + AMP + 2 H(+) [RHEA:43340]
Member: thiazole synthase (EC 2.8.1.10). Genes: thiG (SAMN05421503_3259, A0A285P6X3)
  [ThiS sulfur-carrier protein]-C-terminal-Gly-aminoethanethioate + 2-iminoacetate + 1-deoxy-D-xylulose 5-phosphate = [ThiS sulfur-carrier protein]-C-terminal Gly-Gly + 2-[(2R,5Z)-2-carboxy-4-methylthiazol-5(2H)-ylidene]ethyl phosphate + 2 H2O + H(+) [RHEA:26297]
Member: aminopyrimidine aminohydrolase (EC 3.5.99.2). Genes: SAMN05421503_3065 (A0A285PAP6)
  4-amino-5-aminomethyl-2-methylpyrimidine + H2O = 4-amino-5-hydroxymethyl-2-methylpyrimidine + NH4(+) [RHEA:31799]
  thiamine + H2O = 5-(2-hydroxyethyl)-4-methylthiazole + 4-amino-5-hydroxymethyl-2-methylpyrimidine + H(+) [RHEA:17509]
